# Protein biosynthesis > organelle machinery > mitochondrial ribosome > large ribosomal subunit proteome > component mtRPL14

Organism: Phyllostachys edulis
Source: MapMan bin assignment (PLAZA 5.0)

Genes assigned to this bin (1):
- PH02Gene37258

Identifier: 17.7.1.1.13
Parent bin: Protein biosynthesis > organelle machinery > mitochondrial ribosome > large ribosomal subunit proteome
